EMBL GEMs Desulfohalobium retbaense DSM 5692: Amino Acid Metabolism
Organism: Desulfohalobium retbaense DSM 5692
13 reactions and 11 genes.
The model file names no subsystems; reactions are grouped by the subsystem or pathway that their identifiers have in BiGG, VMH, KEGG or MetaCyc, so a group may be only a fragment of its pathway.

1. L-alanine dehydrogenase, EC 1.4.1.1
   L-Alanine + H2O + NAD+ → H+ + NADH + Ammonium + Pyruvate  (cytosol)
   Genes: WP_015751918.1

2. Citramalate synthase
   Acetyl-CoA + H2O + Pyruvate → CoA + H+ + Citramalate  (cytosol)
   Genes: WP_015752133.1

3. Citramalate dehydratase
   Citramalate ⇌ H2O + Citraconate  (cytosol)

4. 3-methylmalate hydratase, EC 4.2.1.35
   H2O + Citraconate ⇌ D-erythro-3-Methylmalate  (cytosol)

5. 3-methylmalate dehydrogenase, EC 1.1.1
   NAD+ + D-erythro-3-Methylmalate → H+ + NADH + 2-methyl-3-oxosuccinate  (cytosol)
   Genes: WP_015751539.1

6. 2-methyl-3-oxosuccinate decarboxylation, EC 4.1.1.3
   H+ + 2-methyl-3-oxosuccinate → 2-Oxobutanoate + CO2  (cytosol)
   Genes: none (spontaneous)

7. Glutamate synthase (Ferredoxin)
   2-Oxoglutarate + L-Glutamine + 2 H+ + Ferredoxin (reduced form 4:2) → 2 L-Glutamate + Ferredoxin (oxidized form 4:2)  (cytosol)
   Genes: WP_041282128.1

8. Ornithine transacetylase, EC 2.3.1.35
   N2-Acetyl-L-ornithine + L-Glutamate ⇌ N-Acetyl-L-glutamate + Ornithine  (cytosol)
   Genes: WP_015752436.1

9. LL-diaminopimelate aminotransferase, EC 2.6.1.83
   LL-2,6-Diaminoheptanedioate + 2-Oxoglutarate → L-Glutamate + H+ + H2O + 2,3,4,5-Tetrahydrodipicolinate  (cytosol)
   Genes: WP_015751786.1

10. Phenylacetate-CoA ligase (hydroxyphenylacetate), EC 6.2.1.-
   ATP + CoA + 4-Hydroxyphenylacetate → AMP + Diphosphate + 4 Hydroxyphenylacetyl CoA C29H42N7O18P3S  (cytosol)
   Genes: WP_015750846.1 or WP_015751578.1 or WP_015752824.1 or WP_015752848.1

11. Phenylacetate-CoA ligase (indoleacetate)
   ATP + CoA + Indole 3 acetate → AMP + Diphosphate + S-2-(indol-3-yl)acetyl-CoA  (cytosol)
   Genes: WP_015750846.1 or WP_015751578.1 or WP_015752824.1 or WP_015752848.1

12. PUTA3, EC 1.2.1.88
   L-Glutamate 5-semialdehyde + H2O + NAD+ → L-Glutamate + 2 H+ + NADH  (cytosol)
   Genes: WP_015752386.1

13. Phosphoserine:homoserine phosphotransferase
   L-Homoserine + O-Phospho-L-serine → O-Phospho-L-homoserine + L-Serine  (cytosol)

Genes: WP_015751539.1, WP_015751918.1, WP_015752133.1, WP_041282128.1, WP_015751786.1, WP_015752436.1, WP_015750846.1, WP_015751578.1, WP_015752824.1, WP_015752848.1, WP_015752386.1